microRNA family: miR-409 (seed AAUGUUG)
Species: Pan troglodytes
Database: TargetScanHuman 8.0
Description: Members: ptr-miR-409 GAAUGUUGCUCGGUGAACCCCU
Method: default predictions from seed matches in 3' UTRs; a lower score predicts stronger repression; sites lie in this species' sequence aligned to the human 3' UTR, and genes are matched by the human symbol

Cumulative weighted context++ score -0.4 or lower (3):
C11orf74, EWSR1, POMP

Score from -0.4 to -0.2 (18):
CDK8, EIF3M, MRPL35, LOC459477, SCHIP1, MSH6, NXPH1, C5orf28, REPS1, C11orf88, RAB10, C5orf27, CITED2, AP005482.1, NKX2-4, RAB15, LRRN4CL, PAQR5

Score weaker than -0.2, or not scored (288):
ZNF423, RAB39A, ZZZ3, NECAB1, SRI, ELF2, TTC28, SCAI, ZMIZ1, AQP4, ABR, TMED7, TXLNB, FGF9, GHR, BTAF1, PYGO1, SCN1A, LMO4, PLXNC1, AP5M1, ST6GALNAC5, CFL2, CLYBL, SLC6A6,
C1orf27, TUSC1, MYPN, FAM120A, PARP6, SLC2A12, GADD45GIP1, MPP7, GPSM2, GLIS1, UQCC1, CNTN4, BAK1, FAM216A, NMNAT3, SALL3, MEGF9, EGR3, MAPT, ATXN3, SASH1, RPRD2, SLC25A16, PDK1, HORMAD1,
ZFP28, ZNF207, MTF2, CPT1A, SLC38A1, VGLL2, TENT4B, CXCL1, SLC8A1, MAP1A, MSRB3, TMEM65, MFF, SPRED1, PIP5K1A, DRC9, LNX2, GNAL, SKIC3, PPP2CA, IQCJ-SCHIP1, NFE2L3, GABBR2, TERF2, MSL2,
MED12L, RSPO3, BACH2, NR3C2, KCTD16, PDHX, FAM193B, H3-3B, GJC1, UBQLN2, SLAIN2, FXR1, RP11-676J12.7, TRMU, ALX1, PALM2AKAP2, TANC2, DLD, CRISPLD1, CLINT1, EZR, CCND2, CTSO, ETV1, NUFIP2,
ANXA11, GPR85, AZIN1, POU4F1, UBE2D2, SRSF10, ANKFY1, TGFBR3, RYBP, RORB, CLNK, CPNE4, MYLK, TIGD6, YTHDF3, CREBBP, NUDT21, LDAF1, SEMA4F, PLXDC2, STYX, NDUFB9, S1PR1, DCUN1D1, ANKRD13C,
GTPBP8, FGB, PPM1D, LRP6, ITGB6, DPF2, BPNT1, TSPAN31, NEXMIF, PLD5, ZNF70, ALG6, LNX1, FAM135A, FHL5, FAF2, GAB1, KCMF1, RCN2, ZNF366, PLPP3, NRP2, SCN3B, NDN, MATR3,
EXT1, BTBD7, CCNG1, PCDH17, B3GAT2, DONSON, LIN7C, PDHB, GRWD1, LHX2, TRIM5, HNRNPU, PANK3, ISY1-RAB43, SCN11A, CLK4, KLF12, EIF4E, UTP11, RBM12, TBL1XR1, TMEM242, CXCL3, SH3BGRL3, ZC3H13,
DSE, TMEM237, FAM168A, LARP1, RAPGEF4, CWF19L1, DESI2, UBE2N, NAT10, DPP6, ZBTB20, MYCBP, TNIK, CALM1, PCSK7, PARD6B, SAMD8, MFN1, KANSL1, KCNK1, NSA2, PHC3, MINDY2, GMFB, DCUN1D3,
PTGR3, EYA4, UBE2W, HS3ST3A1, GPBP1, C1QTNF1, TRIM71, ZBTB8A, NDFIP1, ZC3HAV1, TNNI1, NR4A2, RDX, COL4A4, ONECUT2, ZDHHC20, RPS6KA3, ZC3H12C, PDIK1L, HEXIM1, CMC1, ZFAND5, GADL1, MTMR7, GPR61,
IPO7, GMEB1, TRIM33, VMP1, ZNRF3, SLC44A1, CRTAP, CTNNA2, ZFHX4, NR2F2, CREB1, ABI2, GATA2, DLL4, HNRNPR, TWIST1, HMGN5, KPNA4, ADAMTS5, GRHL3, CD96, SS18, MAP7, AKIRIN1, ACVR2B,
SEPHS1, TNRC6A, PTPRG, VANGL2, ZEB1, KIAA0087, CRACD, RESF1, AFF3, MMD2, HNRNPK, PAM, EXOC5, SEC62, TTPA, DENND2C, CEP41, CDC42EP4, CEP72, KCNH1, FAM229B, SPIN1, LLPH, ANGPTL3, XRN1,
CHSY1, LGSN, DCLRE1B, NFIX, SUMF1, L3MBTL3, IRF2BP2, ARID3A, TM9SF3, PLA2G12A, CAND1, MDM4, PATJ
